MapMan bin: External stimuli response > symbiont > symbiosis signalling pathway > infection-specific kinase (RINRK)
Species: Magnolia biondii
Database: MapMan bin assignment (PLAZA 5.0)
Identifier: 26.10.1.11
Parent bin: External stimuli response > symbiont > symbiosis signalling pathway

Genes assigned to this bin (2):
- MBI14_g41304_MAGBIO
- MBI15_g19750_MAGBIO
